# Glutathione metabolism - Profundibacter amoris
KEGG pathway pamo00480
Organism: Profundibacter amoris (Prokaryotes > Bacteria > Alphaproteobacteria > Profundibacter)
Projected from a reference pathway through KEGG orthologs, so not all of it need apply to this organism.
Only part of this genome's gene assignments is listed here.
Class: Metabolism > Metabolism of other amino acids

Glutathione biosynthesis, glutamate => glutathione (module M00118, complete in this genome):
1. L-Glutamate => gamma-L-Glutamyl-L-cysteine. ATP + L-Glutamate + L-Cysteine <=> ADP + Orthophosphate + gamma-L-Glutamyl-L-cysteine (R00894, EC 6.3.2.2). Catalysed by glutamate---cysteine ligase: BAR1_15305; glutamate---cysteine ligase / carboxylate-amine ligase: BAR1_10100.
2. gamma-L-Glutamyl-L-cysteine => Glutathione. ATP + gamma-L-Glutamyl-L-cysteine + Glycine <=> ADP + Orthophosphate + Glutathione (R00497, EC 6.3.2.3). Catalysed by glutathione synthase: BAR1_14980.

Further reactions:
- 5-Oxoproline => L-Glutamate. ATP + 5-Oxoproline + 2 H2O <=> ADP + Orthophosphate + L-Glutamate (R00251, EC 3.5.2.9). Catalysed by 5-oxoprolinase (ATP-hydrolysing): BAR1_03680.
- NADPH + Glutathione disulfide => NADP+ + Glutathione. 2 Glutathione + NADP+ <=> Glutathione disulfide + NADPH + H+ (R00115, EC 1.8.1.7). Catalysed by glutathione reductase (NADPH): gor (BAR1_03910).
- Glutathione => Cys-Gly + L-Glutamate. Glutathione + H2O <=> Cys-Gly + L-Glutamate (R00494, EC 3.4.19.13). Catalysed by gamma-glutamyltranspeptidase / glutathione hydrolase: BAR1_14705.
- Cys-Gly => Glycine + L-Cysteine. Cys-Gly + H2O <=> L-Cysteine + Glycine (R00899, EC 3.4.11.2). Catalysed by aminopeptidase N: BAR1_05610.
- Glutathione + L-Amino acid => (5-L-Glutamyl)-L-amino acid + Cys-Gly. Glutathione + L-Amino acid <=> Cys-Gly + (5-L-Glutamyl)-L-amino acid (R01262, EC 2.3.2.2). Catalysed by gamma-glutamyltranspeptidase / glutathione hydrolase: BAR1_14705.
- R-S-Glutathione => R-S-Cysteinylglycine + L-Glutamate. R-S-Glutathione + H2O <=> R-S-Cysteinylglycine + L-Glutamate (R03916, EC 2.3.2.2). Catalysed by gamma-glutamyltranspeptidase / glutathione hydrolase: BAR1_14705.
- R-S-Cysteinylglycine => S-Substituted L-cysteine + Glycine. R-S-Cysteinylglycine + H2O <=> S-Substituted L-cysteine + Glycine (R04951, EC 3.4.11.2). Catalysed by aminopeptidase N: BAR1_05610.
- Glutathione <=> Cys-Gly + 5-Oxoproline (R11861, EC 4.3.2.7). Catalysed by glutathione-specific gamma-glutamylcyclotransferase: BAR1_13330.
- NADP+ => NADPH. Isocitrate + NADP+ <=> 2-Oxoglutarate + CO2 + NADPH + H+ (R00267, EC 1.1.1.42). Catalysed by isocitrate dehydrogenase: BAR1_09290.
- NADP+ => NADPH. 6-Phospho-D-gluconate + NADP+ <=> D-Ribulose 5-phosphate + CO2 + NADPH + H+ (R01528, EC 1.1.1.44). Catalysed by 6-phosphogluconate dehydrogenase: BAR1_03955.
- NADP+ => NADPH. beta-D-Glucose 6-phosphate + NADP+ <=> D-Glucono-1,5-lactone 6-phosphate + NADPH + H+ (R02736, EC 1.1.1.363, 1.1.1.49). Catalysed by glucose-6-phosphate 1-dehydrogenase: zwf (BAR1_07400).

Modules complete in this genome:
- Glutathione biosynthesis, glutamate => glutathione (M00118)
